Butanoate metabolism - Microvirga ossetica
KEGG pathway moc00650
Organism: Microvirga ossetica (Prokaryotes > Bacteria > Alphaproteobacteria > Microvirga)
The steps and any description are KEGG's general ones. This genome's genes are matched to them by orthology.
Class: Metabolism > Carbohydrate metabolism

Ketone body biosynthesis, acetyl-CoA => acetoacetate/3-hydroxybutyrate/acetone (module M00088, partly present)
1) Acetyl-CoA <=> Acetoacetyl-CoA. 2 Acetyl-CoA <=> CoA + Acetoacetyl-CoA (R00238, EC 2.3.1.9). Catalysed by acetyl-CoA C-acetyltransferase: BB934_23700, BB934_36830, BB934_07645, BB934_33595, BB934_14880, BB934_33000, BB934_31455, BB934_14245.
2) Acetoacetyl-CoA + Acetyl-CoA => (S)-3-Hydroxy-3-methylglutaryl-CoA. Reaction R01978. No gene is listed for this step.
3) (S)-3-Hydroxy-3-methylglutaryl-CoA => Acetoacetate + Acetyl-CoA. Reaction R01360. No gene is listed for this step.
4) Acetoacetate <=> (R)-3-Hydroxybutanoate. (R)-3-Hydroxybutanoate + NAD+ <=> Acetoacetate + NADH + H+ (R01361, EC 1.1.1.30). Catalysed by 3-hydroxybutyrate dehydrogenase: BB934_17240, BB934_31390, BB934_02585, BB934_36535.
5) From the product of step 3: Acetoacetate => Acetone. Acetoacetate <=> Acetone + CO2 (R01366, EC 4.1.1.4). Catalysed by acetoacetate decarboxylase: BB934_31395, BB934_02595, BB934_11530, BB934_36525.

Further reactions
- Succinate semialdehyde => Succinate. Succinate semialdehyde + NAD+ + H2O <=> Succinate + NADH + H+ (R00713, EC 1.2.1.16). Catalysed by succinate-semialdehyde dehydrogenase / glutarate-semialdehyde dehydrogenase: BB934_02675, gabD (BB934_10065), gabD (BB934_42060), gabD (BB934_17895).
- Succinate semialdehyde => Succinate. Succinate semialdehyde + NADP+ + H2O <=> Succinate + NADPH + H+ (R00714, EC 1.2.1.16, 1.2.1.79). Catalysed by succinate-semialdehyde dehydrogenase / glutarate-semialdehyde dehydrogenase: BB934_02675, gabD.
- Acetoacetate <=> Acetoacetyl-CoA. Succinyl-CoA + Acetoacetate <=> Succinate + Acetoacetyl-CoA (R00410, EC 2.8.3.5). Catalysed by 3-oxoacid CoA-transferase subunit A: BB934_22830, BB934_02180, BB934_22180; 3-oxoacid CoA-transferase subunit B: BB934_22835, BB934_02175, BB934_22185.
- Succinate <=> Fumarate. Quinone + Succinate <=> Hydroquinone + Fumarate (R02164, EC 1.3.5.1). Catalysed by succinate dehydrogenase flavoprotein subunit: BB934_14015; succinate dehydrogenase iron-sulfur subunit: BB934_14020; succinate dehydrogenase cytochrome b subunit: BB934_14005; succinate dehydrogenase membrane anchor subunit: BB934_14010.
- (R)-Malate <=> Pyruvate. (R)-Malate + NAD+ <=> Pyruvate + CO2 + NADH + H+ (R00215, EC 1.1.1.83). Catalysed by tartrate dehydrogenase/decarboxylase / D-malate dehydrogenase: BB934_42595, BB934_42600, BB934_42030.
- Pyruvate => Acetyl-CoA. Acetyl-CoA + Formate <=> CoA + Pyruvate (R00212, EC 2.3.1.54). Catalysed by formate C-acetyltransferase: BB934_24305.
- Pyruvate => (S)-2-Acetolactate. (S)-2-Acetolactate + CO2 <=> 2 Pyruvate (R00226, EC 2.2.1.6). Catalysed by acetolactate synthase I/II/III large subunit: BB934_23690, BB934_10690, BB934_19350, BB934_30820, BB934_08715; acetolactate synthase I/III small subunit: BB934_19360.
- (R)-Acetoin <=> (R,R)-Butane-2,3-diol. (R,R)-Butane-2,3-diol + NAD+ <=> (R)-Acetoin + NADH + H+ (R02946, EC 1.1.1.4). Catalysed by (R,R)-butanediol dehydrogenase / meso-butanediol dehydrogenase / diacetyl reductase: BB934_02265.
- Diacetyl => (R)-Acetoin. (R)-Acetoin + NAD+ <=> Diacetyl + NADH + H+ (R02855, EC 1.1.1.303). Catalysed by (R,R)-butanediol dehydrogenase / meso-butanediol dehydrogenase / diacetyl reductase: BB934_02265.
- Crotonoyl-CoA <=> (S)-3-Hydroxybutanoyl-CoA. (S)-3-Hydroxybutanoyl-CoA <=> Crotonoyl-CoA + H2O (R03026, EC 4.2.1.150, 4.2.1.17). Catalysed by enoyl-CoA hydratase: BB934_11470; short-chain-enoyl-CoA hydratase: BB934_41670, BB934_41255; 3-hydroxyacyl-CoA dehydrogenase / enoyl-CoA hydratase / 3-hydroxybutyryl-CoA epimerase: BB934_07640.
- (S)-3-Hydroxybutanoyl-CoA <=> Acetoacetyl-CoA. (S)-3-Hydroxybutanoyl-CoA + NAD+ <=> Acetoacetyl-CoA + NADH + H+ (R01975, EC 1.1.1.35). Catalysed by 3-hydroxyacyl-CoA dehydrogenase / enoyl-CoA hydratase / 3-hydroxybutyryl-CoA epimerase: BB934_07640; 3-hydroxyacyl-CoA dehydrogenase: BB934_15620, BB934_36930.
- (S)-3-Hydroxybutanoyl-CoA <=> Acetoacetyl-CoA. (S)-3-Hydroxybutanoyl-CoA + NADP+ <=> Acetoacetyl-CoA + NADPH + H+ (R01976, EC 1.1.1.157). Catalysed by 3-hydroxybutyryl-CoA dehydrogenase: BB934_09490.
- (S)-3-Hydroxybutanoyl-CoA <=> (R)-3-Hydroxybutanoyl-CoA (R03276, EC 5.1.2.3). Catalysed by 3-hydroxyacyl-CoA dehydrogenase / enoyl-CoA hydratase / 3-hydroxybutyryl-CoA epimerase: BB934_07640.
- (R)-3-Hydroxybutanoyl-CoA <=> Acetoacetyl-CoA. (R)-3-Hydroxybutanoyl-CoA + NADP+ <=> Acetoacetyl-CoA + NADPH + H+ (R01977, EC 1.1.1.36). Catalysed by acetoacetyl-CoA reductase: BB934_33590, BB934_14875.
- (R)-3-Hydroxybutanoyl-CoA <=> Crotonoyl-CoA. (R)-3-Hydroxybutanoyl-CoA <=> Crotonoyl-CoA + H2O (R03027, EC 4.2.1.55). Catalysed by 3-hydroxybutyryl-CoA dehydratase: BB934_33690.
- (R)-3-Hydroxybutanoyl-CoA <=> Poly-beta-hydroxybutyrate. n (R)-3-Hydroxybutanoyl-CoA <=> Poly-beta-hydroxybutyrate + n CoA (R04254, EC 2.3.1.304). Catalysed by poly[(R)-3-hydroxyalkanoate] polymerase subunit PhaC: BB934_01260, BB934_33640, BB934_33695, BB934_27485, BB934_39285.
- Poly-beta-hydroxybutyrate <=> (R)-3-((R)-3-Hydroxybutanoyloxy)butanoate. Poly-beta-hydroxybutyrate + H2O <=> Poly[(R)-3-hydroxybutanoate]x + (R)-3-((R)-3-Hydroxybutanoyloxy)butanoate (R05118, EC 3.1.1.75). Catalysed by poly(3-hydroxybutyrate) depolymerase: BB934_11805.
- (R)-3-((R)-3-Hydroxybutanoyloxy)butanoate <=> (R)-3-Hydroxybutanoate. (R)-3-((R)-3-Hydroxybutanoyloxy)butanoate + H2O <=> 2 (R)-3-Hydroxybutanoate (R00048, EC 3.1.1.22). Catalysed by hydroxybutyrate-dimer hydrolase: BB934_42265, BB934_26055.
- Maleic acid <=> Fumarate (R01087, EC 5.2.1.1). Catalysed by maleate isomerase: BB934_42480.
- 2-Hydroxyglutarate <=> 2-Hydroxyglutaryl-CoA. Acetyl-CoA + 2-Hydroxyglutarate <=> Acetate + 2-Hydroxyglutaryl-CoA (R04000, EC 2.8.3.12). Catalysed by glutaconate CoA-transferase, subunit A: BB934_00310; glutaconate CoA-transferase, subunit B: BB934_00305.
- meso-2,3-Butanediol <=> (S)-Acetoin. meso-2,3-Butanediol + NAD+ <=> (S)-Acetoin + NADH + H+ (R10504, EC 1.1.1.-). Catalysed by (R,R)-butanediol dehydrogenase / meso-butanediol dehydrogenase / diacetyl reductase: BB934_02265.
